L-leucine biosynthesis in Maricaulis maris MCS10

Class: Amino-acid biosynthesis. Proteins placed by automatic annotation (unreviewed entries).

Sub-pathway: L-leucine from 3-methyl-2-oxobutanoate
Step 2 of 4: 3-isopropylmalate dehydratase (EC 4.2.1.33). Genes: Mmar10_0284 (Q0AT10)
  (2R,3S)-3-isopropylmalate = (2S)-2-isopropylmalate [RHEA:32287]
Step 3 of 4: 3-isopropylmalate dehydrogenase (EC 1.1.1.85). Genes: leuB (Mmar10_0283, Q0AT11)
  (2R,3S)-3-isopropylmalate + NAD(+) = 4-methyl-2-oxopentanoate + CO2 + NADH [RHEA:32271]
Step 4 of 4: branched-chain-amino-acid transaminase (EC 2.6.1.42). Genes: ilvE (Mmar10_0286, Q0AT08)
  L-isoleucine + 2-oxoglutarate = (S)-3-methyl-2-oxopentanoate + L-glutamate [RHEA:24801]
  L-valine + 2-oxoglutarate = 3-methyl-2-oxobutanoate + L-glutamate [RHEA:24813]
  L-leucine + 2-oxoglutarate = 4-methyl-2-oxopentanoate + L-glutamate [RHEA:18321]
